Pyridoxal 5'-phosphate salvage in Longispora fulva

Class: Cofactor metabolism. Proteins placed by automatic annotation (unreviewed entries).

Sub-pathway: pyridoxal 5'-phosphate from pyridoxine 5'-phosphate
Step 1 of 1: pyridoxal 5'-phosphate synthase (EC 1.4.3.5). Genes: pdxH (IW245_005274, A0A8J7KHW1)
  pyridoxine 5'-phosphate + O2 = pyridoxal 5'-phosphate + H2O2 [RHEA:15149]
  pyridoxamine 5'-phosphate + O2 + H2O = pyridoxal 5'-phosphate + H2O2 + NH4(+) [RHEA:15817]
